Gluconeogenesis in Salegentibacter salegens

Class: Carbohydrate biosynthesis. Proteins placed by automatic annotation (unreviewed entries).

Member: pyruvate, water dikinase (EC 2.7.9.2). Genes: SAMN05878281_3021 (A0A1M7NBV6)
  pyruvate + ATP + H2O = phosphoenolpyruvate + AMP + phosphate + 2 H(+) [RHEA:11364]
Member: glucose-6-phosphate isomerase (EC 5.3.1.9). Genes: pgi (SAMN05878281_2194, A0A1M7LZE7)
  alpha-D-glucose 6-phosphate = beta-D-fructose 6-phosphate [RHEA:11816]
Member: triose-phosphate isomerase (EC 5.3.1.1). Genes: tpiA (SAMN05878281_1644, A0A1M7KX74)
  D-glyceraldehyde 3-phosphate = dihydroxyacetone phosphate [RHEA:18585]
Member: phosphoenolpyruvate carboxykinase (ATP) (EC 4.1.1.49). Genes: pckA (SAMN05878281_2084, A0A1M7LUA8)
  oxaloacetate + ATP = phosphoenolpyruvate + ADP + CO2 [RHEA:18617]
Member: pyruvate carboxylase (EC 6.4.1.1). Genes: SAMN05878281_3473 (A0A1M7NUX1)
  hydrogencarbonate + pyruvate + ATP = oxaloacetate + ADP + phosphate + H(+) [RHEA:20844]
